Organism: Actinoalloteichus hoggarensis. Proteins placed by automatic annotation (unreviewed entries).

Sub-pathway: malonyl-CoA from acetyl-CoA
Step 1 of 1: acetyl-CoA carboxytransferase (EC 2.1.3.15). Genes: accA1 (AHOG_10385, A0A221W1R5)
  N(6)-carboxybiotinyl-L-lysyl-[protein] + acetyl-CoA = N(6)-biotinyl-L-lysyl-[protein] + malonyl-CoA [RHEA:54728]

Pathway: malonyl-CoA biosynthesis (lipid metabolism) in Actinoalloteichus hoggarensis.
